Organism: Ovis aries

Ligands in cell-cell communication lists:
1. DHH: listed by ConnectomeDB2025; inferred from the human pair; PMID 20519495
2. IHH: listed by ConnectomeDB2025; inferred from the human pair; PMID 20519495
3. SHH: listed by ConnectomeDB2025; inferred from the human pair; PMID 16647304, 17086203

Receptor: BOC